EMBL GEMs Gluconobacter oxydans H24: Glycine, serine, alanine, and threonine metabolism
Organism: Gluconobacter oxydans H24
3 reactions and 2 genes.
The model file names no subsystems; reactions are grouped by the subsystem or pathway that their identifiers have in BiGG, VMH, KEGG or MetaCyc, so a group may be only a fragment of its pathway.

reaction | equation | compartment | EC | gene rule | PMID
HSDx | L-Homoserine + NAD+ <-> L-Aspartate 4-semialdehyde + H+ + NADH | cytosol | 1.1.1.3 | WP_015072461.1 | -
THRA2i: L-allo-Threonine Aldolase | L-Allo-threonine -> Acetaldehyde + Glycine | cytosol | 4.1.2.5 | WP_015073127.1 | -
THRAi: Threonine aldolase | L-Threonine -> Acetaldehyde + Glycine | cytosol | 4.1.2.5 | WP_015073127.1 | -